Protein modification > targeting peptide maturation > mitochondrion
Lotus japonicus, MapMan bin assignment (PLAZA 5.0)

Identifier: 18.11.2
Parent bin: Protein modification > targeting peptide maturation
Child terms with annotated genes: Protein modification > targeting peptide maturation > mitochondrion > IMP inner mitochondrial membrane signal peptidase heterodimer (3); Protein modification > targeting peptide maturation > mitochondrion > MPP mitochondrial signal peptidase heterodimer (3); Protein modification > targeting peptide maturation > mitochondrion > preprotein processing peptidase (ICP55) (2); Protein modification > targeting peptide maturation > mitochondrion > mitochondrial intermediate peptidase (OCT1/MIP) (2); Protein modification > targeting peptide maturation > mitochondrion > preprotein processing peptidase (ATP23) (3); Protein modification > targeting peptide maturation > mitochondrion > targeting peptid degrading peptidase (PreP) (1)

Protein modification > targeting peptide maturation > mitochondrion > IMP inner mitochondrial membrane signal peptidase heterodimer (3):
Lj3g0020291, Lj1g0007958, Lj3g0003686

Protein modification > targeting peptide maturation > mitochondrion > MPP mitochondrial signal peptidase heterodimer (3):
Lj1g0018629 Lj3g0025825 Lj4g0003479

Protein modification > targeting peptide maturation > mitochondrion > preprotein processing peptidase (ICP55) (2):
Lj4g0010059 Lj5g0023373

Protein modification > targeting peptide maturation > mitochondrion > mitochondrial intermediate peptidase (OCT1/MIP) (2):
- Lj3g0024133
- Lj3g0024543

Protein modification > targeting peptide maturation > mitochondrion > preprotein processing peptidase (ATP23) (3):
Lj1g0020548 Lj1g0026325 Lj2g0003632

Protein modification > targeting peptide maturation > mitochondrion > targeting peptid degrading peptidase (PreP) (1):
- Lj1g0003010
